Organism: Petunia axillaris
Source: MapMan bin assignment (PLAZA 5.0)

Genes assigned to this bin (2):
- Peaxi162Scf00163g00523
- Peaxi162Scf00290g00065

MapMan bin: Cell cycle organisation > organelle division > plastid division > FtsZ prokaryotic-tubulin filaments > component FtsZ2
Identifier: 13.6.1.1.2
Parent bin: Cell cycle organisation > organelle division > plastid division > FtsZ prokaryotic-tubulin filaments
